FMN biosynthesis in Pasteurella multocida subsp. multocida str. Pm70

Class: Cofactor biosynthesis. Proteins placed by automatic annotation (unreviewed entries).

Sub-pathway: FMN from riboflavin (ATP route)
Step 1 of 1: riboflavin kinase (EC 2.7.1.26); FAD synthase (EC 2.7.7.2). Genes: ribF (PM1661, Q9CKF8)
  riboflavin + ATP = FMN + ADP + H(+) [RHEA:14357]
  FMN + ATP + H(+) = FAD + diphosphate [RHEA:17237]
